Pathway: Exopolysaccharide biosynthesis - Arabidopsis lyrata (lyrate rockcress)
KEGG pathway aly00543
Organism: Arabidopsis lyrata (lyrate rockcress) (Eukaryotes > Plants > Eudicots > Mustard family)
Derived from the reference map by orthology, which does not show that the pathway is active here.
Class: Metabolism > Glycan biosynthesis and metabolism

Extracellular polysaccharides or exopolysaccharides (EPS) are diverse macromolecules synthesized by microorganisms and secreted into the surrounding environment. Major parts of biofilms for bacterial communities are formed by exopolysaccharides, such as colonic acid, alginate, Psl polysaccharide, poly-N-acetyl-glucosamine and vibrio polysaccharide. Other examples of EPSs include amylovoran and stewartan in plant-pathogenic bacteria, as well as industrially used xanthan.

## Genes
9320139: serine acetyltransferase 2 [K00640; EC 2.3.1.30]
9300554: serine acetyltransferase 5 [K00640; EC 2.3.1.30]
9321010: serine acetyltransferase 3, mitochondrial [K00640; EC 2.3.1.30]
9327924: serine acetyltransferase 1, chloroplastic [K00640; EC 2.3.1.30]
9305146: serine acetyltransferase 4 isoform X3 [K00640; EC 2.3.1.30]
